XMP biosynthesis via de novo pathway in Denitrobaculum tricleocarpae

Class: Purine metabolism. Proteins placed by automatic annotation (unreviewed entries).

Sub-pathway: XMP from IMP
Step 1 of 1: IMP dehydrogenase (EC 1.1.1.205). Genes: guaB (FKG95_11210, A0A545TU14)
  IMP + NAD(+) + H2O = XMP + NADH + H(+) [RHEA:11708]
